AMP biosynthesis via de novo pathway in Gossypium harknessii

Class: Purine metabolism. Proteins placed by automatic annotation (unreviewed entries).

Sub-pathway: AMP from IMP
Step 1 of 2: adenylosuccinate synthase (EC 6.3.4.4). Genes: PURA (Gohar_021794, A0A7J9I9N3)
  IMP + L-aspartate + GTP = N(6)-(1,2-dicarboxyethyl)-AMP + GDP + phosphate + 2 H(+) [RHEA:15753]
Step 2 of 2: adenylosuccinate lyase (EC 4.3.2.2). Genes: Gohar_020325 (A0A7J9HXZ5)
  N(6)-(1,2-dicarboxyethyl)-AMP = fumarate + AMP [RHEA:16853]
  (2S)-2-[5-amino-1-(5-phospho-beta-D-ribosyl)imidazole-4-carboxamido]succinate = 5-amino-1-(5-phospho-beta-D-ribosyl)imidazole-4-carboxamide + fumarate [RHEA:23920]
